L-leucine biosynthesis in Trichuris trichiura

Class: Amino-acid biosynthesis. Proteins placed by automatic annotation (unreviewed entries).

Sub-pathway: L-leucine from 3-methyl-2-oxobutanoate
Step 2 of 4: 3-isopropylmalate dehydratase (EC 4.2.1.33). Genes: TTRE_0000732101 (A0A077ZF18), TTRE_0000732001 (A0A077ZF47), TTRE_0000775601 (A0A077ZGA6), TTRE_0000775701 (A0A077ZIJ2)
  (2R,3S)-3-isopropylmalate = (2S)-2-isopropylmalate [RHEA:32287]
Step 3 of 4: 3-isopropylmalate dehydrogenase (EC 1.1.1.85). Genes: TTRE_0000775501 (A0A077ZGE6), TTRE_0000731901 (A0A077ZK40)
  (2R,3S)-3-isopropylmalate + NAD(+) = 4-methyl-2-oxopentanoate + CO2 + NADH [RHEA:32271]
Step 4 of 4: branched-chain-amino-acid transaminase (EC 2.6.1.42). Genes: TTRE_0000682901 (A0A077ZDQ7)
  L-isoleucine + 2-oxoglutarate = (S)-3-methyl-2-oxopentanoate + L-glutamate [RHEA:24801]
  L-valine + 2-oxoglutarate = 3-methyl-2-oxobutanoate + L-glutamate [RHEA:24813]
  L-leucine + 2-oxoglutarate = 4-methyl-2-oxopentanoate + L-glutamate [RHEA:18321]

Not placed at a step:
Other members. Genes: TTRE_0000731801 (A0A077ZGP7)
